Organism: Halobiforma nitratireducens JCM 10879. Proteins placed by automatic annotation (unreviewed entries).

Sub-pathway: L-seryl-tRNA(Sec) from L-serine and tRNA(Sec)
Step 1 of 1: serine--tRNA ligase (EC 6.1.1.11). Genes: serS (C446_04950, M0MB59)
  tRNA(Sec) + L-serine + ATP = L-seryl-tRNA(Sec) + AMP + diphosphate + H(+) [RHEA:42580]
  tRNA(Ser) + L-serine + ATP = L-seryl-tRNA(Ser) + AMP + diphosphate + H(+) [RHEA:12292]

Pathway: selenocysteinyl-tRNA(Sec) biosynthesis (aminoacyl-trna biosynthesis) in Halobiforma nitratireducens JCM 10879.
